Menaquinone biosynthesis in Halobellus clavatus

Class: Quinol/quinone metabolism. Proteins placed by automatic annotation (unreviewed entries).

Sub-pathway: menaquinol from 1,4-dihydroxy-2-naphthoate
Step 1 of 2: 1,4-dihydroxy-2-naphthoate polyprenyltransferase (EC 2.5.1.74). Genes: menA (SAMN04487946_106122, A0A1H3H4F8)
  an all-trans-polyprenyl diphosphate + 1,4-dihydroxy-2-naphthoate + H(+) = a 2-demethylmenaquinol + CO2 + diphosphate [RHEA:26478]

Not placed at a step:
Member: o-succinylbenzoate synthase (EC 4.2.1.113). Genes: menC (SAMN04487946_106121, A0A1H3H257)
  (1R,6R)-6-hydroxy-2-succinyl-cyclohexa-2,4-diene-1-carboxylate = 2-succinylbenzoate + H2O [RHEA:10196]
Member: 2-succinyl-5-enolpyruvyl-6-hydroxy-3-cyclohexene-1-carboxylic-acid synthase (EC 2.2.1.9). Genes: menD (SAMN04487946_106130, A0A1H3H2X0)
  isochorismate + 2-oxoglutarate + H(+) = 5-enolpyruvoyl-6-hydroxy-2-succinyl-cyclohex-3-ene-1-carboxylate + CO2 [RHEA:25593]
Member: 1,4-dihydroxy-2-naphthoyl-CoA synthase (EC 4.1.3.36). Genes: menB (SAMN04487946_106129, A0A1H3H2H5)
  2-succinylbenzoyl-CoA + H(+) = 1,4-dihydroxy-2-naphthoyl-CoA + H2O [RHEA:26562]
